NAD(+) biosynthesis in Pseudohaliea rubra DSM 19751

Class: Cofactor biosynthesis. Proteins placed by automatic annotation (unreviewed entries).

Sub-pathway: iminoaspartate from L-aspartate (oxidase route)
Step 1 of 1: L-aspartate oxidase (EC 1.4.3.16). Genes: HRUBRA_02095 (A0A095VPM9)
  L-aspartate + O2 = iminosuccinate + H2O2 [RHEA:25876]

Sub-pathway: quinolinate from L-kynurenine
Step 2 of 3: kynureninase (EC 3.7.1.3). Genes: kynU (HRUBRA_00309, A0A095VUL3)
  L-kynurenine + H2O = anthranilate + L-alanine + H(+) [RHEA:16813]
  3-hydroxy-L-kynurenine + H2O = 3-hydroxyanthranilate + L-alanine + H(+) [RHEA:25143]

Sub-pathway: nicotinate D-ribonucleotide from quinolinate
Step 1 of 1: nicotinate-nucleotide diphosphorylase (carboxylating) (EC 2.4.2.19). Genes: HRUBRA_00067 (A0A095VVB6)
  nicotinate beta-D-ribonucleotide + CO2 + diphosphate = quinolinate + 5-phospho-alpha-D-ribose 1-diphosphate + 2 H(+) [RHEA:12733]

Sub-pathway: deamido-NAD(+) from nicotinate D-ribonucleotide
Step 1 of 1: nicotinate-nucleotide adenylyltransferase (EC 2.7.7.18). Genes: nadD (HRUBRA_02821, A0A095XSD3)
  nicotinate beta-D-ribonucleotide + ATP + H(+) = deamido-NAD(+) + diphosphate [RHEA:22860]

Sub-pathway: NAD(+) from deamido-NAD(+) (L-Gln route)
Step 1 of 1: NAD(+) synthase (glutamine-hydrolyzing) (EC 6.3.5.1). Genes: nadE (HRUBRA_01657, A0A095VQS7)
  deamido-NAD(+) + L-glutamine + ATP + H2O = L-glutamate + AMP + diphosphate + NAD(+) + H(+) [RHEA:24384]

Not placed at a step:
Other members. Genes: HRUBRA_00641 (A0A095VUL1)
